Ciliopathies
Organism: Rattus norvegicus. WikiPathways WP4803.
This pathway was inferred from Homo sapiens pathway WP4803.gpml (WP4803_r141106) with a 98.0% conversion rate.
Classified as: asphyxiating thoracic dystrophy; congenital heart disease; ciliopathy; juvenile myoclonic epilepsy; holoprosencephaly; polycystic kidney disease; nephronophthisis; medulloblastoma; infertility; Birt-Hogg-Dube syndrome; male infertility; Joubert syndrome; primary ciliary dyskinesia; disease pathway; lethal congenital contracture syndrome; cone-rod dystrophy; Carpenter syndrome; Senior-Loken syndrome; Bardet-Biedl syndrome; Meckel syndrome; Ellis-Van Creveld syndrome; Greig cephalopolysyndactyly syndrome; retinitis pigmentosa; Leber congenital amaurosis; sensorineural hearing loss; oculocerebrorenal syndrome; Pallister-Hall syndrome; orofaciodigital syndrome; hydrolethalus syndrome

The major structures of motile and non-motile cilia (top), the early steps of ciliogenesis (middle), and the links between ciliary trafficking and ciliopathies (bottom) from Reiter 2017.


Also drawn, without a connecting line: Dnah6; Hydin; Rsph4a; Odad2; Ccdc103 (Dnaaf19); Odad1; Odad3; Cfap298; Dnaaf1; Ccdc39; Ccdc65 (Drc2); Dnaaf2; Dnaaf3; Ccdc40; Drc1; Dnaaf5; Dnah11; Gas8 (Drc4); Dnai1; Dnai2; Dnal1; Dnaaf4; Dnaaf11; Dnajb13; Rsph1; AABR07071287.1; Spag1; Rsph3; Rsph9; Odad4; Zmynd10; Dnaaf6; Ccno; Mcidas; Adcy6; Efhc1; Pkd1; Anks3; Flcn; Pkd2; Anks6; Gpr161; Pkd1l1; Pkhd1; Cep41; Cilk1; Cnga1; Inpp5e; Rab23; Cngb1; Iqcb1; Sdccag8; Pcare; Lca5; Smo; Cfap410; Nek1; Usp9x; Dcdc2 (Dcdc2a); Ocrl; Pik3r4; Ak7; Pomgnt1; Kif7; Cep104; Ddx59; Tbc1d32; GLI2; Sufu; Galnt11; Xpnpep3; Gli3; Glis2; Zfp423; Evc; Nphp3; Evc2; Nek8; Invs; Crx; Zic2; Alms1; Fam161a; Plk4; ARL2BP; Poc1b; Hyls1; Poc1a; Cenpf; NEWGENE_1309446 (Intu); Rab28; Cep19; Katnip; Rp2; Cep78; Kiz; 2700049A03Rik (Kiaa0586); AABR07069282.1 (Nek2l1); Tapt1; Nme7; Topors; Cep120; Cspp1; TTLL5; C2cd3; Ofd1; Tub; Pibf1; Wdpcp; Sclt1; Cep83; Ttbk2; Cep164; Cc2d2a; Ahi1; Nphp4; Tctn3; B9d1; Rp1; Tmem17; Rp1l1; Tmem67; B9d2; Rpgrip1; Tmem107; Rpgrip1l; TMEM138; Cep290; Cplane1; Tmem216; Spata7; Tmem231; Tctn1; Tmem237; Mks1; TCTN2; Nphp1; Bbs4; RGD1304728 (4933427D14Rikl); Ccdc28b; CFAP53; Atxn10; Nek9; Cfap52; Tulp1; AABR07044783.1 (Dynlt2b-ps1); Dync2h1; Dync2i1; Dync2i2; Dync2li1; Ift43; Ift140; Wdr19; Ift122; Ttc21b; Wdr35; Arl6; Bbs9; Bbs5; Ttc8; Bbs1; Bbs7; Bbs2; Bbip1; MGC94199 (Cfap418); Bbs10; Lztfl1; Trim32; Mkks; Bbs12; Cluap1 (Ift38); Ift57; AABR07063281.1 (Ift172); Ift27; Ift80; Traf3ip1 (Ift54); Ift52; Ift81; Arl13b; Pde6d; Unc119; Arl3; Ccnq; Mak

Gene products (184): Gli2, Adcy6, Anks3, Dcdc2a, Efhc1, Cfap410, Pcare, Cngb1, Cnga1, Cep41, Anks6, Pkd1, Pkd2, Smo, Pik3r4, Ocrl, Nek1, Lca5, Iqcb1, Inpp5e, Cilk1, Gpr161, Flcn, Usp9x, Sdccag8, Rab23, Pkhd1, Pkd1l1, Cep104, Gli3, Nek8, Sufu, Kif7, Crx, Nphp3, Invs, Evc2, Evc, Zic2, Alms1, Ak7, Xpnpep3, Tbc1d32, Pomgnt1, Glis2, Galnt11, Ddx59, Zfp423, Tulp1, Ofd1, Katnip, Intu, Plk4, Pibf1, Nme7, Hyls1, C2cd3, Cep78, Nek2l1, Kiz, Fam161a, Cspp1, Cep120, Cep19, Cenpf, ARL2BP, Cfap52, Nek9, Atxn10, Cc2d2a, Wdpcp, Ttll5, Topors, Cep83, Tub, Tapt1, Rp2, Kiaa0586, Rab28, Poc1a, Poc1b, Cep164, Ttbk2, Sclt1, Cep290, Cfap53, Ccdc28b, 4933427D14Rikl, Bbs4, Tmem237, Tmem231, Tmem216, Tmem138, Tmem107, Tmem67, Tctn2, Tmem17, Tctn1, Spata7, Rpgrip1l, Rpgrip1, Rp1l1, Cplane1, Tctn3, Rp1, Nphp4, Nphp1, Mks1, B9d2, B9d1, Ahi1, Rsph1, Drc4, Dnaaf11, AABR07071287.1, Mcidas, Dnal1, Dnaaf4, Odad3, Dnaaf5, Dnai2, Ccno, Dnah6, Dnajb13, Dnaaf6, Ccdc40, Hydin, Dnaaf19, Dnah11, Odad2, Zmynd10, Odad4, Drc1, Spag1, Rsph3, Odad1, Ccdc39, Drc2, Rsph4a, Rsph9, Dnaaf1, Cfap298, Dnai1, Dnaaf2, Dnaaf3, Unc119, Ift172, Arl3, Bbs2, Ttc21b, Ccnq, Wdr19, Ift27, Bbs10, Bbs12, Mak, Arl6, Bbs7, Bbip1, Ift43, Lztfl1, Ift122, Mkks, Wdr35, Cfap418, Ift54, Ift57, Bbs1, Bbs5, Ift81, Ttc8, Ift80, Bbs9, Trim32, Ift38, Pde6d, Ift52, Arl13b, Ift140, Dync2li1, Dync2i1, Dync2i2, Dync2h1, Dynlt2b-ps1

Diagram labels: Motile cilium structure; Ciliopathy proteins: Motility apparatus; Disease groups: (1),(10); Central pair; Disease groups; (1) Cilia motility, respiratory, brain, heart, organ placement, sperm; Primary ciliary dyskinesia (PCD); (2) Multi-systemic (primary cilia), brain, kidney, skeleton, eyes; Bardet-Biedl syndrome (BBS); Carpenter syndrome (CRPT); Hydrolethalus syndrome (HLS); Joubert syndrome (JBTS); OMIM:309000 Lowe syndrome (OCRL); Oculocerebrorenal syndrome (OCRL); Meckel syndrome (MKS); Cytoplasm; MORM syndrome; OMIM:146510 Pallister-Hall syndrome (PHS); Senior-Loken syndrome (SLSN); Regulation of centrioles and transcription in multiciliated cells; (3) Brain; Holoprosencephaly (HPE); OMIM:254770 Juvenile myoclonic epilepsy (JME); Basal body; OMIM:155255 Medulloblastoma; (4) Eyes; Leber congenital amaurosis (LCA); Cone-rod dystrophy (CRD); Retinitis pigmentosa (RP); (5) Kidney; Nephronophthisis (NPHP); Non-motile cilium structure; Polycystic kidney disease (PKD); Disease groups: (2),(3),(4),(5),(6),(7),(8),(9),(10); (6) Nose; OMIM:107200 Anosmia, isolated congenital; (7) Organ placement, heart; Congenital heart disease (CHD); Situs inversus, heterotaxy; (8) Skeleton; OMIM:225500 Ellis-van Creveld syndrome (EVC); OMIM:175700 Grieg cephalopolysyndactyly syndrome; Jeune asphyxiating thoracic dystrophy (JATD); Orofaciodigital syndrome (OFD); Other: cytosol, Golgi, nucleus, etc.; Short-rib thoracic dysplasia (SRTD); Disease groups: (1),(2),(3),(4),(5),(6),(7),(8); Disease groups: (2),(3),(8); (9) Ears; Hearing loss; (10) Various; OMIM:135150 Birt-Hogg-Dube syndrome; Lethal congenital contracture syndrome (LCCS); Male infertility; Disease groups: (2),(5); Pituitary stalk interruption syndrome (PSIS); Transcription factor; Polycystic kidney disease and hepatic disease; Disease groups: (3),(4); Early ciliogenesis; Centriole or basal body; Mother centriole (basal body); Disease groups: (2),(4),(5),(8),(10); Basal body trafficking; Disease groups: (2); Disease groups: (1),(2),(4),(5),(8); Transition zone; Basal body docking; Centriolar satellites; Unclear or various localization; Disease groups: (2),(4),(5),(7),(8),(10); Ciliary trafficking; IFT dynein subunits; IFT dynein subunits Disease groups: (8); Disease groups: (8); IFT kinesin subunits No known associations with ciliopathies; IFT subcomplex A; Disease groups: (2),(4),(5),(8); IFT subcomplex A Disease groups: (2),(4),(5),(8); BBS proteins; BBSome (IFT-associated); Disease groups: (2),(4); BBSome regulators; BBSome (IFT-associated) Disease groups: (2),(4); IFT subcomplex B; Vesicular trafficking; BBSome regulators Disease groups: (2),(4),(5),(8); LIFT; IFT cilia regulators; Disease groups: (2),(4),(8); Golgi; IFT subcomplex B Disease groups: (2),(4),(5),(8); LIFT Disease groups: (2),(4); IFT cilia regulators Disease groups: (2),(4),(8)
References:
- Reiter JF et al. (2017) Genes and molecular pathways underpinning ciliopathies. Nat Rev Mol Cell Biol. PMID 28698599